Lipoprotein biosynthesis (signal peptide cleavage) in Mesorhizobium metallidurans STM 2683

Class: Protein modification. Proteins placed by automatic annotation (unreviewed entries).

Other members. Genes: lspA (MESS2_740019, M5EVZ3), lspA (MESS2_1540021, M5F0I3)
